# Methane metabolism - Isoptericola variabilis
KEGG pathway iva00680
Organism: Isoptericola variabilis (Prokaryotes > Bacteria > Actinomycetota > Isoptericola)
Derived from the reference map by orthology, which does not show that the pathway is active here.
Class: Metabolism > Energy metabolism

Serine biosynthesis, glycerate-3P => serine (module M00020, complete in this genome):
1. 3-Phospho-D-glycerate => 3-Phosphonooxypyruvate. 3-Phospho-D-glycerate + NAD+ <=> 3-Phosphonooxypyruvate + NADH + H+ (R01513, EC 1.1.1.95). Catalysed by D-3-phosphoglycerate dehydrogenase / 2-oxoglutarate reductase: Isova_1267.
2. 3-Phosphonooxypyruvate => O-Phospho-L-serine. O-Phospho-L-serine + 2-Oxoglutarate <=> 3-Phosphonooxypyruvate + L-Glutamate (R04173, EC 2.6.1.52). Catalysed by phosphoserine aminotransferase: Isova_2582.
3. O-Phospho-L-serine => L-Serine. O-Phospho-L-serine + H2O <=> L-Serine + Orthophosphate (R00582, EC 3.1.3.3). Catalysed by phosphoserine phosphatase: Isova_1385.

F420 biosynthesis, archaea (module M00378, partly present):
1. 5-Amino-6-(1-D-ribitylamino)uracil => 5-Amino-5-(4-hydroxybenzyl)-6-(D-ribitylimino)-5,6-dihydrouracil. Reaction R12161. No gene is listed for this step.
2. 5-Amino-5-(4-hydroxybenzyl)-6-(D-ribitylimino)-5,6-dihydrouracil => 7,8-Didemethyl-8-hydroxy-5-deazariboflavin. Reaction R12162. No gene is listed for this step.
3. New starting compound: (2S)-2-Phospholactate => (2S)-Lactyl-2-diphospho-5'-guanosine. (2S)-2-Phospholactate + GTP <=> (2S)-Lactyl-2-diphospho-5'-guanosine + Diphosphate (R09397, EC 2.7.7.68). Catalysed by 2-phospho-L-lactate/phosphoenolpyruvate guanylyltransferase: Isova_2672.
4. (2S)-Lactyl-2-diphospho-5'-guanosine + 7,8-Didemethyl-8-hydroxy-5-deazariboflavin => Coenzyme F420-0. 7,8-Didemethyl-8-hydroxy-5-deazariboflavin + (2S)-Lactyl-2-diphospho-5'-guanosine <=> Coenzyme F420-0 + GMP (R09398, EC 2.7.8.28). Catalysed by LPPG:FO 2-phospho-L-lactate transferase: Isova_2671.
5. Coenzyme F420-0 => Coenzyme F420-1. Coenzyme F420-0 + GTP + L-Glutamate <=> Coenzyme F420-1 + GDP + Orthophosphate (R09399, EC 6.3.2.31). Catalysed by coenzyme F420-0:L-glutamate ligase / coenzyme F420-1:gamma-L-glutamate ligase: Isova_1102.
6. Coenzyme F420-1 => Coenzyme F420. Coenzyme F420-1 + GTP + L-Glutamate <=> Coenzyme F420 + GDP + Orthophosphate (R09400, EC 6.3.2.34). Catalysed by coenzyme F420-0:L-glutamate ligase / coenzyme F420-1:gamma-L-glutamate ligase: Isova_1102.

Further reactions:
Glycine => L-Serine. 5,10-Methylenetetrahydrofolate + Glycine + H2O <=> Tetrahydrofolate + L-Serine (R00945, EC 2.1.2.1). Catalysed by glycine hydroxymethyltransferase: Isova_0804.
2-Phospho-D-glycerate <=> Phosphoenolpyruvate. 2-Phospho-D-glycerate <=> Phosphoenolpyruvate + H2O (R00658, EC 4.2.1.11). Catalysed by enolase 1/2/3: Isova_2497.
Phosphoenolpyruvate => Oxaloacetate. Orthophosphate + Oxaloacetate <=> H2O + Phosphoenolpyruvate + CO2 (R00345, EC 4.1.1.31). Catalysed by phosphoenolpyruvate carboxylase: Isova_2904.
Oxaloacetate => (S)-Malate. (S)-Malate + NAD+ <=> Oxaloacetate + NADH + H+ (R00342, EC 1.1.1.37). Catalysed by malate dehydrogenase: Isova_0054, Isova_0771.
Acetate <=> Acetyl phosphate. ATP + Acetate <=> ADP + Acetyl phosphate (R00315, EC 2.7.2.1). Catalysed by acetate kinase: Isova_0728.
Acetyl phosphate <=> Acetyl-CoA. Acetyl-CoA + Orthophosphate <=> CoA + Acetyl phosphate (R00230, EC 2.3.1.8). Catalysed by phosphate acetyltransferase: Isova_0729.
Acetate <=> Acetyl-CoA. ATP + Acetate + CoA <=> AMP + Diphosphate + Acetyl-CoA (R00235, EC 6.2.1.1). Catalysed by acetyl-CoA synthetase: Isova_0381.
(2R)-3-Sulfolactate => 3-Sulfopyruvate. (2R)-3-Sulfolactate + NAD+ <=> 3-Sulfopyruvate + NADH + H+ (R07136, EC 1.1.1.37). Catalysed by malate dehydrogenase: Isova_0054, Isova_0771.
Glycerone phosphate <=> D-Fructose 1,6-bisphosphate. D-Fructose 1,6-bisphosphate <=> Glycerone phosphate + D-Glyceraldehyde 3-phosphate (R01068, EC 4.1.2.13). Catalysed by fructose-bisphosphate aldolase, class II: Isova_0308.
L-Serine => 5,10-Methylenetetrahydromethanopterin. L-Serine + 5,6,7,8-Tetrahydromethanopterin <=> 5,10-Methylenetetrahydromethanopterin + Glycine + H2O (R09099, EC 2.1.2.1). Catalysed by glycine hydroxymethyltransferase: Isova_0804.
2-Phospho-D-glycerate <=> 3-Phospho-D-glycerate (R01518, EC 5.4.2.11). Catalysed by 2,3-bisphosphoglycerate-dependent phosphoglycerate mutase: Isova_2638.
Phosphoenolpyruvate => Enolpyruvoyl-2-diphospho-5'-guanosine. Phosphoenolpyruvate + GTP <=> Enolpyruvoyl-2-diphospho-5'-guanosine + Diphosphate (R12646, EC 2.7.7.105). Catalysed by 2-phospho-L-lactate/phosphoenolpyruvate guanylyltransferase: Isova_2672.
Enolpyruvoyl-2-diphospho-5'-guanosine + 7,8-Didemethyl-8-hydroxy-5-deazariboflavin => Dehydro coenzyme F420-0. Enolpyruvoyl-2-diphospho-5'-guanosine + 7,8-Didemethyl-8-hydroxy-5-deazariboflavin <=> GMP + Dehydro coenzyme F420-0 (R12648, EC 2.7.8.28). Catalysed by LPPG:FO 2-phospho-L-lactate transferase: Isova_2671.

Modules complete in this genome:
Serine biosynthesis, glycerate-3P => serine (M00020)
